MapMan bin: Cell wall organisation > sporopollenin > biosynthesis > fatty acyl-CoA reductase (MS2)
Species: Gossypium hirsutum
Database: MapMan bin assignment (PLAZA 5.0)
Identifier: 21.8.1.4
Parent bin: Cell wall organisation > sporopollenin > biosynthesis

Genes assigned to this bin (2):
- Gohir.A09G129700
- Gohir.D09G125700
